Organism: Petunia axillaris
Source: MapMan bin assignment (PLAZA 5.0)

Component (4):
Peaxi162Scf00165g00821, Peaxi162Scf00330g00620, Peaxi162Scf00330g00714, Peaxi162Scf00330g00618

Component prohibitin (2):
Peaxi162Scf00383g00092, Peaxi162Scf00044g01217

MapMan bin: Protein homeostasis > proteolysis > metallopeptidase activities > FtsH endopeptidase activities > FtsH mitochondrial protease complexes > FtsH3/10 matrix-AAA protease heterodimers
Identifier: 19.4.5.8.1.2
Parent bin: Protein homeostasis > proteolysis > metallopeptidase activities > FtsH endopeptidase activities > FtsH mitochondrial protease complexes
Child terms with annotated genes: Protein homeostasis > proteolysis > metallopeptidase activities > FtsH endopeptidase activities > FtsH mitochondrial protease complexes > FtsH3/10 matrix-AAA protease heterodimers > component Fts3/10 (4); Protein homeostasis > proteolysis > metallopeptidase activities > FtsH endopeptidase activities > FtsH mitochondrial protease complexes > FtsH3/10 matrix-AAA protease heterodimers > component prohibitin (2)
